Protein sumoylation in Cotesia chilonis

Class: Protein modification. Proteins placed by automatic annotation (unreviewed entries).

Other members. Genes: A0A411G893
